L-homocysteine biosynthesis in Noviherbaspirillum humi

Class: Amino-acid biosynthesis. Proteins placed by automatic annotation (unreviewed entries).

Sub-pathway: L-homocysteine from S-adenosyl-L-homocysteine
Step 1 of 1: adenosylhomocysteinase (EC 3.13.2.1). Genes: ahcY (SAMN06265795_101431, A0A239CF74)
  S-adenosyl-L-homocysteine + H2O = L-homocysteine + adenosine [RHEA:21708]
